Organism: Tangfeifania diversioriginum. Proteins placed by automatic annotation (unreviewed entries).

Member: aldose 1-epimerase (EC 5.1.3.3). Genes: SAMN05444280_10695 (A0A1M6E7R2), SAMN05444280_106125 (A0A1M6EAB9), SAMN05444280_11121 (A0A1M6GJV9)
  alpha-D-glucose = beta-D-glucose [RHEA:10264]

Pathway: hexose metabolism (carbohydrate metabolism) in Tangfeifania diversioriginum.
